Organism: Sus scrofa

Ligands in cell-cell communication lists:
1. PTPRD: listed by ConnectomeDB2025; inferred from the human pair; PMID 23345436
2. PTPRF: listed by ConnectomeDB2025; inferred from the human pair; PMID 20139422, 23345436
3. PTPRS: listed by ConnectomeDB2025; inferred from the human pair; PMID 20139422, 23345436

Receptor: LRRC4B